# Pathogenic Escherichia coli infection - Mustela lutreola (European mink)
KEGG pathway mlk05130
Organism: Mustela lutreola (European mink) (Eukaryotes > Animals > Mammals > Carnivora)
Derived from the reference map by orthology, which does not show that the pathway is active here.
Class: Human Diseases > Infectious disease: bacterial

[Interactions and regulation (reference wiring, genes placed by orthology)]
* RAC1 activates the complex of WASF1/WASF2/WASF3 + ABI1 + NCKAP1/NCKAP1L/131811462 [NCKAP1] + CYFIP2/CYFIP1 + BRK1/131816011 [C3ORF10]/131830329 [C3ORF10].
* CYTH1 group (CYTH1, CYTH2, CYTH3, CYTH4) activates ARF6.
* ARF6 activates ARF1/131816372 [ARF1_2].
* ARF1/131816372 [ARF1_2] activates the complex of WASF1/WASF2/WASF3 + ABI1 + NCKAP1/NCKAP1L/131811462 [NCKAP1] + CYFIP2/CYFIP1 + BRK1/131816011 [C3ORF10]/131830329 [C3ORF10].
* ARHGEF1 activates RHOA/131811641 [RHOA] and CDC42 group (CDC42, 131810066 [CDC42], 131811594 [CDC42], 131833155 [CDC42]).
* CDC42 group indirectly activates ACTG1/ACTB.
* RHOA/131811641 [RHOA] indirectly activates ACTG1/ACTB.
* WASF1/WASF2/WASF3 activates ACTR2 group (ACTR2, ACTR3, ACTR3B, ARPC5L, ARPC5, ARPC4, ARPC3, ARPC1B, ARPC1A, ARPC2, 131826035 [ACTR3]).
* ACTR2 group activates ACTG1/ACTB.
* MYO1H group (MYO1H, MYO1D, MYO1C, MYO1F, MYO1B, MYO1G, MYO1E, MYO1A, MYO5B, MYO5C, MYO5A, MYO6, MYO10, MYH10, MYH14, MYH11, MYH9) binds ACTG1/ACTB.
* RAC1 activates WASF2.
* WASF2 activates ACTR2 group.
* F2 activates LPAR1 group (LPAR1, LPAR2, LPAR4, LPAR5, F2R).
* LPAR1 group activates GNA12/GNA13.
* GNA12/GNA13 activates ARHGEF1/ARHGEF11/ARHGEF12.
* ARHGEF1/ARHGEF11/ARHGEF12 activates RHOA/131811641 [RHOA].
* RHOA/131811641 [RHOA] activates ROCK1/ROCK2.
* 1-Acyl-sn-glycerol 3-phosphate activates LPAR1 group.
* NHERF1 activates EZR.
* EZR indirectly activates RHOA/131811641 [RHOA].
* TUBAL3 group (TUBAL3, TUBA8, 131810812 [TUBA], 131811241 [TUBA], 131814751 [TUBA], 131819705 [TUBA], 131824412 [TUBA], 131827429 [TUBA], 131838804 [TUBA], 131838805 [TUBA], 131838806 [TUBA]) inhibits ARHGEF2.
* ARHGEF2 activates RHOA/131811641 [RHOA].
* CDC42 group activates WASL.
* WASL activates ACTR2 group.
* TUBB1 group (TUBB1, TUBB6, TUBB4B, TUBB3, TUBB4A, TUBB, TUBB2A, 131834464 [TUBB], 131835737 [TUBB]) inhibits ARHGEF2.
* IL1B activates IL1R1.
* IL1R1 activates the complex of MYD88 + TIRAP.
* PTPN6/PTPN11 inhibits TRAF6.
* TRAF6 activates the complex of TAB1/TAB2/TAB3 + MAP3K7.
* The complex of TAB1/TAB2/TAB3 + MAP3K7 activates the complex of IKBKB + CHUK + IKBKG by phosphorylation.
* The complex of TAB1/TAB2/TAB3 + MAP3K7 indirectly activates MAPK1/MAPK3, MAPK8/MAPK10/MAPK9 and MAPK13 group (MAPK13, MAPK14, MAPK12, MAPK11).
* The complex of IKBKB + CHUK + IKBKG phosphorylates NFKBIA/NFKBIB.
* NFKBIA/NFKBIB dissociates from the complex of RELA + NFKB1.
* The complex of RELA + NFKB1 induces expression of TNF, IL1B, IL6 and CXCL8.
* MAPK8/MAPK10/MAPK9 activates FOS/JUN by phosphorylation.
* FOS/JUN induces expression of TNF, IL1B, IL6 and CXCL8.
* MAPK1/MAPK3 activates FOS/JUN by phosphorylation.
* MAPK13 group activates FOS/JUN by phosphorylation.
* NCK1 activates WIPF2/WIPF1/WIPF3.
* WIPF2/WIPF1/WIPF3 activates WASL.
* Lipopolysaccharide activates TLR4.
* TLR4 activates the complex of MYD88 + TIRAP.
* TLR5 activates MYD88.
* MYD88 activates IRAK1/IRAK4.
* IRAK1/IRAK4 activates TRAF6.
* RPS3 activates RELA.
* TNF activates TNFRSF1A.
* TNFRSF1A activates TRADD and the complex of FADD + TRADD.
* TRADD activates TRAF2.
* TRAF2 activates RIPK1.
* RIPK1 activates the complex of TAB1/TAB2/TAB3 + MAP3K7.
* The complex of FADD + TRADD activates CASP8.
* CASP8 activates CASP3 and CASP7.
* GAPDH group (GAPDH, 131816022 [GAPDH], 131833493 [GAPDH], 131835305 [GAPDH]) activates TRAF2.
* TNFSF10 activates 131817431 [TNFRSF10A_B].
* 131817431 [TNFRSF10A_B] activates FADD.
* FADD activates CASP8.
* FASLG activates FAS.
* FAS activates FADD.
* TMBIM6 inhibits BAK1 and BAX.
* BAX indirectly activates 131829521 [CYC]/131833963 [CYC]/131834139 [CYC].
* 131829521 [CYC]/131833963 [CYC]/131834139 [CYC] activates CASP9.
* CASP9 activates CASP3 and CASP7.
* BAK1 indirectly activates 131829521 [CYC]/131833963 [CYC]/131834139 [CYC].
* ABCF2 indirectly inhibits CASP9.
* NLRP3 activates 131819704 [PYCARD].
* Lipopolysaccharide activates 131834822 [CASP4].

[Genes]
* 131816022: glyceraldehyde-3-phosphate dehydrogenase-like [K00134; EC 1.2.1.12]
* 131833493: glyceraldehyde-3-phosphate dehydrogenase-like [K00134; EC 1.2.1.12]
* 131835305: glyceraldehyde-3-phosphate dehydrogenase-like [K00134; EC 1.2.1.12]
* GAPDH (131838446): glyceraldehyde-3-phosphate dehydrogenase [K00134; EC 1.2.1.12]
* F2 (131812146): prothrombin [K01313; EC 3.4.21.5]
* BAX (131817775): apoptosis regulator BAX [K02159]
* CASP3 (131820467): caspase-3 [K02187; EC 3.4.22.56]
* FADD (131817074): FAS-associated death domain protein isoform X1 [K02373]
* NFKB1 (131829855): nuclear factor NF-kappa-B p105 subunit isoform X1 [K02580]
* NFKBIB (131817751): NF-kappa-B inhibitor beta isoform X1 [K02581]
* RIPK1 (131834461): receptor-interacting serine/threonine-protein kinase 1 [K02861; EC 2.7.11.1]
* RPS3 (131840619): small subunit ribosomal protein S3e [K02985]
* TNF (131834372): tumor necrosis factor isoform X1 [K03156]
* TNFRSF1A (131838434): tumor necrosis factor receptor superfamily member 1A [K03158]
* TRADD (131817910): tumor necrosis factor receptor type 1-associated DEATH domain protein isoform X1 [K03171]
* TRAF2 (131812685): TNF receptor-associated factor 2 isoform X1 [K03173; EC 2.3.2.27]
* TRAF6 (131811444): TNF receptor-associated factor 6 [K03175; EC 2.3.2.27]
* F2R (131832374): proteinase-activated receptor 1 [K03914]
* LPAR4 (131821366): lysophosphatidic acid receptor 4 [K04275]
* LPAR1 (131812225): lysophosphatidic acid receptor 1 [K04289]
* LPAR2 (131823817): lysophosphatidic acid receptor 2 isoform X1 [K04291]
* GNA12 (131819299): guanine nucleotide-binding protein subunit alpha-12 isoform X1 [K04346]
* MAPK1 (131811758): mitogen-activated protein kinase 1 [K04371; EC 2.7.11.24]
* MAPK3 (131820131): mitogen-activated protein kinase 3 [K04371; EC 2.7.11.24]
* FOS (131836857): protein c-Fos [K04379]
* IL1R1 (131808468): interleukin-1 receptor type 1 isoform X1 [K04386]
* FASLG (131814928): tumor necrosis factor ligand superfamily member 6 [K04389]
* FAS (131830067): tumor necrosis factor receptor superfamily member 6 [K04390]
* RAC1 (131819826): ras-related C3 botulinum toxin substrate 1 isoform X1 [K04392]
* CDC42 (131808912): cell division control protein 42 homolog isoform X1 [K04393]
* 131810066: cell division control protein 42 homolog [K04393]
* 131811594: cell division control protein 42 homolog [K04393]
* 131833155: cell division control protein 42 homolog [K04393]
* 131834822: caspase 4 [K04394; EC 3.4.22.57, 3.4.22.64]
* CASP7 (131830675): caspase-7 [K04397; EC 3.4.22.60]
* CASP8 (131827572): caspase-8 isoform X1 [K04398; EC 3.4.22.61]
* CASP9 (131809520): caspase-9 isoform X1 [K04399; EC 3.4.22.62]
* TAB1 (131839494): TGF-beta-activated kinase 1 and MAP3K7-binding protein 1 isoform X1 [K04403]
* TAB2 (131833695): TGF-beta-activated kinase 1 and MAP3K7-binding protein 2 isoform X1 [K04404]
* PAK1 (131840354): serine/threonine-protein kinase PAK 1 [K04409; EC 2.7.11.1]
* PAK2 (131824683): serine/threonine-protein kinase PAK 2 isoform X1 [K04410; EC 2.7.11.1]
* MAP3K7 (131833596): mitogen-activated protein kinase kinase kinase 7 isoform X1 [K04427; EC 2.7.11.25]
* MAPK8 (131828723): mitogen-activated protein kinase 8 isoform X1 [K04440; EC 2.7.11.24]
* MAPK10 (131831160): mitogen-activated protein kinase 10 isoform X1 [K04440; EC 2.7.11.24]
* MAPK9 (131832665): mitogen-activated protein kinase 9 isoform X1 [K04440; EC 2.7.11.24]
* MAPK13 (131834189): mitogen-activated protein kinase 13 isoform X1 [K04441; EC 2.7.11.24]
* MAPK14 (131834191): mitogen-activated protein kinase 14 isoform X1 [K04441; EC 2.7.11.24]
* MAPK12 (131839655): mitogen-activated protein kinase 12 isoform X1 [K04441; EC 2.7.11.24]
* MAPK11 (131839656): mitogen-activated protein kinase 11 [K04441; EC 2.7.11.24]
* JUN (131809019): transcription factor Jun [K04448]
* CHUK (131828549): inhibitor of nuclear factor kappa-B kinase subunit alpha isoform X1 [K04467; EC 2.7.11.10]
* 131811641: transforming protein RhoA-like [K04513]
* RHOA (131823928): transforming protein RhoA [K04513]
* ROCK1 (131811851): rho-associated protein kinase 1 isoform X1 [K04514; EC 2.7.11.39]
* IL1B (131840429): interleukin-1 beta [K04519]
* GNA13 (131815704): guanine nucleotide-binding protein subunit alpha-13 [K04639]
* TNFSF10 (131824863): tumor necrosis factor ligand superfamily member 10 [K04721]
* 131817431: tumor necrosis factor receptor superfamily member 10A/B [K04722]
* MYD88 (131824370): myeloid differentiation primary response protein MyD88 isoform X1 [K04729]
* IRAK1 (131820794): interleukin-1 receptor-associated kinase 1 isoform X1 [K04730; EC 2.7.11.1]
* IRAK4 (131838863): interleukin-1 receptor-associated kinase 4 isoform X1 [K04733; EC 2.7.11.1]
* NFKBIA (131836470): NF-kappa-B inhibitor alpha [K04734]
* RELA (131815578): transcription factor p65 [K04735]
* TIRAP (131838437): toll/interleukin-1 receptor domain-containing adapter protein isoform X1 [K05403]
* IL6 (131829493): interleukin-6 [K05405]
* 131813672: LOW QUALITY PROTEIN: interleukin-18-like [K05482]
* IL18 (131835948): interleukin-18 [K05482]
* BAIAP2 (131816959): brain-specific angiogenesis inhibitor 1-associated protein 2 isoform X1 [K05627]
* ACTG1 (131816144): actin, cytoplasmic 2 [K05692]
* ACTB (131820100): actin, cytoplasmic 1 [K05692]
* PTPN6 (131838464): tyrosine-protein phosphatase non-receptor type 6 [K05697; EC 3.1.3.48]
* TJP1 (131835702): tight junction protein ZO-1 isoform X1 [K05701]
* FYN (131833494): tyrosine-protein kinase Fyn isoform X1 [K05703; EC 2.7.10.2]
* SRC (131807708): proto-oncogene tyrosine-protein kinase Src isoform X1 [K05704; EC 2.7.10.2]
* ITGB1 (131838306): integrin beta-1 [K05719]
* PAK3 (131821335): serine/threonine-protein kinase PAK 3 isoform X1 [K05733; EC 2.7.11.1]
* WASF2 (131810405): LOW QUALITY PROTEIN: actin-binding protein WASF2 [K05748]
* CYFIP2 (131831831): cytoplasmic FMR1-interacting protein 2 isoform X1 [K05749]
* CYFIP1 (131835734): cytoplasmic FMR1-interacting protein 1 isoform X1 [K05749]
* 131811462: NCK-associated protein 1 [K05750]
* NCKAP1 (131827010): nck-associated protein 1 isoform X1 [K05750]
* NCKAP1L (131838652): nck-associated protein 1-like [K05750]
* 131816011: chromosome 3 open reading frame 10 [K05752]
* BRK1 (131824215): protein BRICK1 [K05752]
* 131830329: chromosome 3 open reading frame 10 [K05752]
* WASF1 (131833514): actin-binding protein WASF1 isoform X1 [K05753]
* ARPC5L (131813113): actin-related protein 2/3 complex subunit 5-like protein [K05754]
* ARPC5 (131814674): actin-related protein 2/3 complex subunit 5 [K05754]
* ARPC4 (131824203): actin-related protein 2/3 complex subunit 4 [K05755]
* ARPC3 (131811253): actin-related protein 2/3 complex subunit 3 [K05756]
* ARPC1B (131819189): actin-related protein 2/3 complex subunit 1B [K05757]
* ARPC1A (131819191): actin-related protein 2/3 complex subunit 1A [K05757]
* ARPC2 (131827465): actin-related protein 2/3 complex subunit 2 [K05758]
* WASF3 (131813700): actin-binding protein WASF3 isoform X1 [K06083]
* CLDN19 (131810049): claudin-19 isoform X1 [K06087]
* CLDN5 (131811421): claudin-5 [K06087]
* CLDN10 (131814122): claudin-10 isoform X1 [K06087]
* 131814449: claudin-6-like [K06087]
* CLDN7 (131815737): claudin-7 [K06087]
* CLDN15 (131819147): claudin-15 isoform X1 [K06087]
* CLDN6 (131819477): claudin-6 [K06087]
* CLDN4 (131819614): claudin-4 [K06087]
* CLDN3 (131819713): claudin-3 [K06087]
* CLDN9 (131819734): claudin-9 [K06087]
* CLDN25 (131820315): putative claudin-25 [K06087]
* CLDN22 (131820538): claudin-22 [K06087]
* CLDN24 (131820539): putative claudin-24 [K06087]
* CLDN23 (131820564): claudin-23 [K06087]
* CLDN2 (131821809): claudin-2 isoform X1 [K06087]
* CLDN34 (131822033): claudin-34 [K06087]
* CLDN18 (131824576): claudin-18 isoform X1 [K06087]
* CLDN16 (131824726): LOW QUALITY PROTEIN: claudin-16 [K06087]
* CLDN1 (131824728): claudin-1 [K06087]
* CLDN11 (131824874): claudin-11 [K06087]
* CLDN8 (131825300): claudin-8 [K06087]
* CLDN14 (131825358): claudin-14 [K06087]
* CLDN17 (131825981): claudin-17 [K06087]
* CLDN12 (131829353): claudin-12 [K06087]
* CLDN20 (131833436): claudin-20 [K06087]
* OCLN (131832321): occludin [K06088]
* CTTN (131817156): src substrate cortactin isoform X1 [K06106]
* HCLS1 (131824604): hematopoietic lineage cell-specific protein [K06106]
* ABCF2 (131829951): ATP-binding cassette, subfamily F, member 2 [K06185]
* ABL1 (131813028): tyrosine-protein kinase ABL1 isoform X1 [K06619; EC 2.7.10.2]
* IKBKB (131820342): inhibitor of nuclear factor kappa-B kinase subunit beta isoform X1 [K07209; EC 2.7.11.10]
* IKBKG (131822182): NF-kappa-B essential modulator isoform X1 [K07210]
* PTPN11 (131811048): tyrosine-protein phosphatase non-receptor type 11 isoform X1 [K07293; EC 3.1.3.48]
* NCK1 (131824574): NCK adaptor protein 1 [K07365]
* 131810812: tubulin alpha-3 chain [K07374]
* 131811241: tubulin alpha-3 chain-like [K07374]
* 131814751: tubulin alpha-8 chain isoform X1 [K07374]
* 131819705: tubulin alpha-1B chain-like [K07374]
* 131824412: tubulin alpha-1A chain-like [K07374]
* 131827429: tubulin alpha-4A chain [K07374]
* TUBAL3 (131838055): LOW QUALITY PROTEIN: tubulin alpha chain-like 3 [K07374]
* TUBA8 (131838335): tubulin alpha-8 chain isoform X1 [K07374]
* 131838804: tubulin alpha-1B chain isoform X1 [K07374]
* 131838805: tubulin alpha-1A chain [K07374]
* 131838806: tubulin alpha-1C chain isoform X1 [K07374]
* TUBB1 (131807671): tubulin beta-1 chain isoform X1 [K07375]
* TUBB6 (131811842): tubulin beta-6 chain isoform X1 [K07375]
* TUBB4B (131812304): tubulin beta-4B chain [K07375]
* TUBB3 (131818429): tubulin beta-3 chain [K07375]
* TUBB4A (131823379): tubulin beta-4A chain [K07375]
* TUBB (131834412): tubulin beta chain [K07375]
* TUBB2A (131834463): tubulin beta-2A chain [K07375]
* 131834464: tubulin beta-2B chain [K07375]
* 131835737: tubulin beta chain [K07375]
* ARHGEF12 (131837245): rho guanine nucleotide exchange factor 12 isoform X1 [K07532]
* RAB1A (131840211): ras-related protein Rab-1A [K07874]
* 131816372: ADP-ribosylation factor 2 [K07937]
* ARF1 (131832726): ADP-ribosylation factor 1 [K07937]
* ARF6 (131836530): ADP-ribosylation factor 6 [K07941]
* EZR (131833415): ezrin isoform X1 [K08007]
* LPAR5 (131838449): lysophosphatidic acid receptor 5 [K08390]
* 131829521: cytochrome c [K08738]
* 131833963: cytochrome c [K08738]
* 131834139: cytochrome c [K08738]
* CXCL8 (131823207): interleukin-8 [K10030]
* TLR4 (131812598): toll-like receptor 4 isoform X1 [K10160]
* TLR5 (131814798): toll-like receptor 5 [K10168]
* MYH10 (131817118): myosin-10 isoform X1 [K10352]
* MYH14 (131817536): myosin-14 isoform X1 [K10352]
* MYH11 (131820091): myosin-11 isoform X1 [K10352]
* MYH9 (131839417): myosin-9 [K10352]
* MYO1H (131811383): unconventional myosin-Ih [K10356]
* MYO1D (131815538): unconventional myosin-Id isoform X1 [K10356]
* MYO1C (131816053): unconventional myosin-Ic isoform X1 [K10356]
* MYO1F (131823406): unconventional myosin-If isoform X1 [K10356]
* MYO1B (131827652): unconventional myosin-Ib isoform X1 [K10356]
* MYO1G (131829185): unconventional myosin-Ig isoform X1 [K10356]
* MYO1E (131835873): unconventional myosin-Ie isoform X1 [K10356]
* MYO1A (131838575): unconventional myosin-Ia [K10356]
* MYO5B (131810870): unconventional myosin-Vb isoform X1 [K10357]
* MYO5C (131836298): unconventional myosin-Vc isoform X1 [K10357]
* MYO5A (131836301): unconventional myosin-Va isoform X1 [K10357]
* MYO6 (131833673): unconventional myosin-VI isoform X1 [K10358]
* NUCLEOLIN (131827342): nucleolin [K11294]
* ARHGEF1 (131817353): rho guanine nucleotide exchange factor 1 isoform X1 [K12330]
* ARHGEF11 (131815114): rho guanine nucleotide exchange factor 11 [K12331]
* MYO10 (131831602): myosin X [K12559]
* ARHGEF2 (131814283): rho guanine nucleotide exchange factor 2 isoform X1 [K12791]
* TAB3 (131820893): TGF-beta-activated kinase 1 and MAP3K7-binding protein 3 isoform X1 [K12793]
* 131819704: apoptosis-associated speck-like protein containing a CARD [K12799]
* NLRP3 (131832694): NACHT, LRR and PYD domains-containing protein 3 isoform X1 [K12800]
* NHERF1 (131816228): Na(+)/H(+) exchange regulatory cofactor NHE-RF1 [K13365]
* SEC24D (131828699): protein transport protein Sec24D isoform X1 [K14007]
* SEC24C (131828814): protein transport protein Sec24C isoform X1 [K14007]
* SEC24B (131829399): protein transport protein Sec24B isoform X1 [K14007]
* SEC24A (131832053): protein transport protein Sec24A isoform X1 [K14007]
* BAK1 (131834235): bcl-2 homologous antagonist/killer isoform X1 [K14021]
* ACTR2 (131840212): actin-related protein 2 [K17260]
* ROCK2 (131807367): rho-associated protein kinase 2 [K17388; EC 2.7.11.39]
* CYTH1 (131816552): cytohesin-1 isoform X1 [K18441]
* CYTH2 (131818065): cytohesin-2 [K18441]
* CYTH3 (131819875): cytohesin-3 [K18441]
* CYTH4 (131839440): cytohesin-4 [K18441]
* 131826035: actin-related protein 3-like [K18584]
* ACTR3 (131826940): actin-related protein 3 isoform X1 [K18584]
* ACTR3B (131829971): actin-related protein 3B isoform X1 [K18584]
* WIPF2 (131816639): WAS/WASL-interacting protein family member 2 [K19475]
* WIPF1 (131827073): WAS/WASL-interacting protein family member 1 [K19475]
* WIPF3 (131829561): WAS/WASL-interacting protein family member 3 isoform X1 [K19475]
* BAIAP2L1 (131819970): BAI1-associated protein 2-like protein 1 [K20127]
* TMED10 (131836863): p24 family protein delta-1 [K20352]
* TMBIM6 (131838791): Bax inhibitor 1 [K21889]
* WASL (131829700): actin nucleation-promoting factor WASL [K23612]
* ABI1 (131838138): abl interactor 1 [K23649]
